Terpenoid biosynthesis in Drepanopeziza brunnea f. sp. 'multigermtubi' MB_m1

Class: Secondary metabolite biosynthesis. Proteins placed by automatic annotation (unreviewed entries).

Member: 4-hydroxybenzoate polyprenyltransferase (EC 2.5.1.39). Genes: MBM_04642 (K1WHK3)
  an all-trans-polyprenyl diphosphate + 4-hydroxybenzoate = a 4-hydroxy-3-(all-trans-polyprenyl)benzoate + diphosphate [RHEA:44504]
